Organism: Microterricola gilva. Proteins placed by automatic annotation (unreviewed entries).

Sub-pathway: L-homoserine from L-aspartate
Step 1 of 3: aspartate kinase (EC 2.7.2.4). Genes: EV379_2681 (A0A4Q8ANY8)
  L-aspartate + ATP = 4-phospho-L-aspartate + ADP [RHEA:23776]
Step 2 of 3: aspartate-semialdehyde dehydrogenase (EC 1.2.1.11). Genes: asd (EV379_2680, A0A4V2GB06)
  L-aspartate 4-semialdehyde + phosphate + NADP(+) = 4-phospho-L-aspartate + NADPH + H(+) [RHEA:24284]
Step 3 of 3: homoserine dehydrogenase (EC 1.1.1.3). Genes: EV379_0762 (A0A4V2GAJ3)
  L-homoserine + NAD(+) = L-aspartate 4-semialdehyde + NADH + H(+) [RHEA:15757]
  L-homoserine + NADP(+) = L-aspartate 4-semialdehyde + NADPH + H(+) [RHEA:15761]

Sub-pathway: L-methionine from L-homocysteine (MetE route)
Step 1 of 1: 5-methyltetrahydropteroyltriglutamate--homocysteine S-methyltransferase (EC 2.1.1.14). Genes: metE (EV379_2053, A0A4Q8ANZ1)
  5-methyltetrahydropteroyltri-L-glutamate + L-homocysteine = tetrahydropteroyltri-L-glutamate + L-methionine [RHEA:21196]

Sub-pathway: L-methionine from L-homocysteine (MetH route)
Step 1 of 1: methionine synthase (EC 2.1.1.13). Genes: EV379_1904 (A0A4Q8ALW1)
  (6S)-5-methyl-5,6,7,8-tetrahydrofolate + L-homocysteine = (6S)-5,6,7,8-tetrahydrofolate + L-methionine [RHEA:11172]

Sub-pathway: O-acetyl-L-homoserine from L-homoserine
Step 1 of 1: homoserine O-acetyltransferase (EC 2.3.1.31). Genes: metXA (EV379_0719, A0A4Q8AJ17)
  L-homoserine + acetyl-CoA = O-acetyl-L-homoserine + CoA [RHEA:13701]

Pathway: L-methionine biosynthesis via de novo pathway (amino-acid biosynthesis) in Microterricola gilva.
